Target: Galnt12
Organism: Mus musculus (translated from human by orthology)
Evidence: text mining, prediction, high-throughput screens or automatic expansion of pathway diagrams; not curated as such by hand
Identifier: Q8BGT9
Protein name: Polypeptide N-acetylgalactosaminyltransferase 12

Text-mined or predicted regulation:
- Transcription factors without a cited paper, each regulates transcription of Galnt12: Cebpa, Ctcf, E2f1, Egr1, Esr1, Fos, Foxa1, Gata2, Gata3, Stat1, Tfap2c [PAZAR, DoRothEA confidence D]; E2f6, Sox9, Tfdp1 [ReMap, DoRothEA confidence D]